Pathway: Methane metabolism - Sulfitobacter faviae
KEGG pathway sfav00680
Organism: Sulfitobacter faviae (Prokaryotes > Bacteria > Alphaproteobacteria > Sulfitobacter)
Genes are placed on KEGG's reference pathway by orthology. The organism may not use every step.
Class: Metabolism > Energy metabolism

[Serine biosynthesis, glycerate-3P => serine (module M00020, complete in this genome)]
(1) 3-Phospho-D-glycerate => 3-Phosphonooxypyruvate. 3-Phospho-D-glycerate + NAD+ <=> 3-Phosphonooxypyruvate + NADH + H+ (R01513, EC 1.1.1.95). Catalysed by D-3-phosphoglycerate dehydrogenase / 2-oxoglutarate reductase: serA (PL335_15555).
(2) 3-Phosphonooxypyruvate => O-Phospho-L-serine. O-Phospho-L-serine + 2-Oxoglutarate <=> 3-Phosphonooxypyruvate + L-Glutamate (R04173, EC 2.6.1.52). Catalysed by phosphoserine aminotransferase: PL335_15550.
(3) O-Phospho-L-serine => L-Serine. O-Phospho-L-serine + H2O <=> L-Serine + Orthophosphate (R00582, EC 3.1.3.3). Catalysed by phosphoserine phosphatase: serB (PL335_15545).

[Formaldehyde assimilation, serine pathway (module M00346, partly present)]
(1) Glycine => L-Serine. 5,10-Methylenetetrahydrofolate + Glycine + H2O <=> Tetrahydrofolate + L-Serine (R00945, EC 2.1.2.1). Catalysed by glycine hydroxymethyltransferase: PL335_03460.
(2) L-Serine => Hydroxypyruvate. L-Serine + Glyoxylate <=> Hydroxypyruvate + Glycine (R00588, EC 2.6.1.45). Catalysed by alanine-glyoxylate transaminase / serine-glyoxylate transaminase / serine-pyruvate transaminase: PL335_10635.
(3) Hydroxypyruvate => D-Glycerate. Reaction R01388. No gene is listed for this step.
(4) D-Glycerate => 2-Phospho-D-glycerate. D-Glycerate + ATP <=> 2-Phospho-D-glycerate + ADP (R08572, EC 2.7.1.165). Catalysed by glycerate 2-kinase: PL335_11205.
(5) 2-Phospho-D-glycerate <=> Phosphoenolpyruvate. 2-Phospho-D-glycerate <=> Phosphoenolpyruvate + H2O (R00658, EC 4.2.1.11). Catalysed by enolase 1/2/3: eno (PL335_08390).
(6) Phosphoenolpyruvate => Oxaloacetate. Reaction R00345. No gene is listed for this step.
(7) Oxaloacetate => (S)-Malate. (S)-Malate + NAD+ <=> Oxaloacetate + NADH + H+ (R00342, EC 1.1.1.37). Catalysed by malate dehydrogenase: mdh (PL335_11830).
(8) (S)-Malate => L-Malyl-CoA. Reaction R01256. No gene is listed for this step.
(9) L-Malyl-CoA => Glyoxylate. L-Malyl-CoA <=> Acetyl-CoA + Glyoxylate (R00473, EC 4.1.3.24). Catalysed by malyl-CoA/(S)-citramalyl-CoA lyase: PL335_14640.
(10) Glyoxylate => Glycine. Reaction R00588 (PL335_10635), as in step 2 of module M00346.

[Further reactions]
- Acetate <=> Acetyl phosphate. ATP + Acetate <=> ADP + Acetyl phosphate (R00315, EC 2.7.2.1). Catalysed by acetate kinase: PL335_14895.
- Acetate <=> Acetyl-CoA. ATP + Acetate + CoA <=> AMP + Diphosphate + Acetyl-CoA (R00235, EC 6.2.1.1). Catalysed by acetyl-CoA synthetase: PL335_05625, acs (PL335_10110).
- (2R)-3-Sulfolactate => 3-Sulfopyruvate. (2R)-3-Sulfolactate + NAD+ <=> 3-Sulfopyruvate + NADH + H+ (R07136, EC 1.1.1.37). Catalysed by malate dehydrogenase: mdh.
- Trimethylamine => 2-(Methylthio)ethanesulfonate. Trimethylamine + Coenzyme M <=> 2-(Methylthio)ethanesulfonate + Dimethylamine (R09124, EC 2.1.1.250). Catalysed by trimethylamine---corrinoid protein Co-methyltransferase: PL335_06925.
- Glycerone phosphate <=> D-Fructose 1,6-bisphosphate. D-Fructose 1,6-bisphosphate <=> Glycerone phosphate + D-Glyceraldehyde 3-phosphate (R01068, EC 4.1.2.13). Catalysed by fructose-bisphosphate aldolase, class I: PL335_08095.
- D-Fructose 1,6-bisphosphate => D-Fructose 6-phosphate. D-Fructose 1,6-bisphosphate + H2O <=> D-Fructose 6-phosphate + Orthophosphate (R00762, EC 3.1.3.11). Catalysed by fructose-1,6-bisphosphatase II / sedoheptulose-1,7-bisphosphatase: glpX (PL335_04965).
- L-Serine => 5,10-Methylenetetrahydromethanopterin. L-Serine + 5,6,7,8-Tetrahydromethanopterin <=> 5,10-Methylenetetrahydromethanopterin + Glycine + H2O (R09099, EC 2.1.2.1). Catalysed by glycine hydroxymethyltransferase: PL335_03460.
- 2-Phospho-D-glycerate <=> 3-Phospho-D-glycerate (R01518, EC 5.4.2.12). Catalysed by 2,3-bisphosphoglycerate-independent phosphoglycerate mutase: gpmI (PL335_15045).
- Formate => CO2. Formate + NAD+ <=> H+ + CO2 + NADH (R00519, EC 1.17.1.9). Catalysed by formate dehydrogenase major subunit: fdhF (PL335_02130), PL335_16470; formate dehydrogenase iron-sulfur subunit: fdh3B (PL335_16475); formate dehydrogenase subunit gamma: PL335_16480; formate dehydrogenase beta subunit: PL335_05060.
- S-(Hydroxymethyl)glutathione => S-Formylglutathione. S-(Hydroxymethyl)glutathione + NAD+ <=> S-Formylglutathione + NADH + H+ (R06983, EC 1.1.1.284). Catalysed by S-(hydroxymethyl)glutathione dehydrogenase / alcohol dehydrogenase: PL335_10670, PL335_11200.
- S-Formylglutathione => Formate. S-Formylglutathione + H2O <=> Formate + Glutathione (R00527, EC 3.1.2.12). Catalysed by S-formylglutathione hydrolase: fghA (PL335_01645).
- N-Methyl-L-glutamate => Formaldehyde. N-Methyl-L-glutamate + Acceptor + H2O <=> L-Glutamate + Formaldehyde + Reduced acceptor (R00609, EC 1.5.99.5). Catalysed by methylglutamate dehydrogenase subunit A: PL335_10475; methylglutamate dehydrogenase subunit B: PL335_10470; methylglutamate dehydrogenase subunit C: PL335_10465; methylglutamate dehydrogenase subunit D: PL335_10460.

[Modules complete in this genome]
- Serine biosynthesis, glycerate-3P => serine (M00020)
